Organism: Homo sapiens

Components:
DDX6 (Probable ATP-dependent RNA helicase DDX6, UniProt P26196)
LSM12 (Protein LSM12, UniProt Q3MHD2)
NUFIP2 (FMR1-interacting protein NUFIP2, UniProt Q7Z417)
ATXN2L (Ataxin-2-like protein, UniProt Q8WWM7)
MCRIP2 (MAPK regulated corepressor interacting protein 2, UniProt Q9BUT9)

hu.MAP: huMAP3_13965.1
Evidence: machine learning method evidence used in automatic assertion (ECO:0008004)

Complex: Predicted complex ATXN2L-DDX6-LSM12-MCRIP2 and others
Complex Portal accession: CPX-12681